Glycosylphosphatidylinositol-anchor biosynthesis in Blumeria hordei DH14

Class: Glycolipid biosynthesis. Proteins placed by automatic annotation (unreviewed entries).

Other members. Genes: BGHDH14_bgh00350 (N1J504), BGHDH14_bghG001380000001001 (N1J7T2), BGHDH14_bgh02773 (N1J829), BGHDH14_bgh05496 (N1J989), BGHDH14_bgh01287 (N1J9Z3), BGHDH14_bgh04172 (N1JA74), BGHDH14_bgh01099 (N1JAP0), BGHDH14_bghG003125000001001 (N1JBE1), BGHDH14_bgh06024 (N1JBX3), BGHDH14_bgh02555 (N1JF07), BGHDH14_bgh01629 (N1JF24), BGHDH14_bgh02969 (N1JFS1), BGHDH14_bgh02046 (N1JG53), BGHDH14_bgh02619 (N1JNF8), BGHDH14_bgh06176 (N1JQ40), BGHDH14_bgh02104 (U3H0P5)
